MapMan bin: Cell wall organisation > lignin > monolignol glycosylation and deglycosylation > coniferin beta-glucosidase
Species: Fragaria vesca
Database: MapMan bin assignment (PLAZA 5.0)
Identifier: 21.6.3.2
Parent bin: Cell wall organisation > lignin > monolignol glycosylation and deglycosylation

Genes assigned to this bin (1):
- FvH4_3g02481
